AGORA2 Methanobrevibacter smithii ATCC 35061: genome-scale metabolic model of Methanobrevibacter smithii ATCC 35061 (version 2.01)
AGORA2 reconstructs the metabolism of human-associated microbes: drafts from KBase/ModelSEED refined with the DEMETER pipeline (Heinken et al. 2023, PMID 36658342).

The model has 690 reactions, 743 metabolites and 427 genes. Metabolites by compartment: cytoplasm 653, extracellular 90.
Reactions are grouped by the subsystem they have in other AGORA2 strains.

Subsystems (reactions, genes):
- Exchange/demand reaction: 95, 27
- Transport, extracellular: 80, 34
- Fatty acid synthesis: 46, 5
- Nucleotide interconversion: 41, 19
- Glycerophospholipid metabolism: 34, 4
- Vitamin B12 metabolism: 27, 25
- Cell wall biosynthesis: 25, 12
- Valine, leucine, and isoleucine metabolism: 22, 15
- Peptide metabolism: 18, 2
- Glycine, serine, alanine, and threonine metabolism: 13, 11
- Methane metabolism: 12, 30
- Methionine and cysteine metabolism: 12, 13
- Citric acid cycle: 12, 18
- NAD metabolism: 12, 9
- Glycolysis/gluconeogenesis: 11, 8
- Ubiquinone and other terpenoid-quinone biosynthesis: 11, 3
- Lysine metabolism: 10, 9
- Tryptophan metabolism: 10, 16
- Thiamine metabolism: 10, 11
- Phenylalanine metabolism: 10, 12
- Arginine and proline metabolism: 9, 10
- Vitamin B2 metabolism: 9, 6
- Pyrimidine synthesis: 9, 11
- CoA synthesis: 8, 8
- Histidine metabolism: 8, 7
- Aminosugar metabolism: 7, 8
- Purine synthesis: 7, 8
- Fatty acid oxidation: 6, 1
- Folate metabolism: 6, 2
- Terpenoid backbone biosynthesis: 6, 2
- Glutamate metabolism: 6, 9
- Bile acid metabolism: 5, 2
- Urea cycle: 5, 4
- Reactions with no subsystem: 5, 6
- Cholesterol metabolism: 5, 2
- Squalene and cholesterol synthesis: 5, 1
- Pentose phosphate pathway: 5, 5
- Purine catabolism: 4, 1
- Alanine and aspartate metabolism: 4, 8
- Drug metabolism: 4, 2
- Pyrimidine catabolism: 4, 4
- Heme synthesis: 4, 4
- Tyrosine metabolism: 4, 6
- Vitamin B6 metabolism: 3, 3
- Nucleotide salvage pathway: 3, 2
- Pyruvate metabolism: 3, 7
- Others: 3, 3
- Respiration: 2, 1
- Biotin metabolism: 2, 1
- Transport: 2, 0
- Glyoxylate and dicarboxylate metabolism: 2, 6
- Nucleotide sugar metabolism: 2, 2
- Galactose metabolism: 2, 3
- tRNA Charging: 2, 2
- Miscellaneous: 2, 0
- Fructose and mannose metabolism: 2, 3
- Inositol phosphate metabolism: 2, 1
- Oxidative phosphorylation: 2, 1
- Benzoate degradation: 1, 1
- Tropane, piperidine and pyridine alkaloid biosynthesis: 1, 0
- Glutathione metabolism: 1, 2
- Nitrogen metabolism: 1, 0
- Exchange and demand reactions: 1, 0
- Butanoate metabolism: 1, 1
- Lipopolysaccharide biosynthesis: 1, 1
- ROS detoxification: 1, 1
- Sulfur metabolism: 1, 1
- Pentose and glucuronate interconversions: 1, 3

Biomass reaction biomass537: 0.0057915 acyl carrier protein + 0.0057915 Adenosylcobalamin + 0.50006 L-alanine + 0.0057915 S-Adenosyl-L-methionine + 0.28827 L-arginine + 0.23468 L-asparagine + 0.23468 L-aspartate + 40.1701 ATP + 0.0057915 calcium(2+) + 0.0057915 Chloride + 0.0057915 Coenzyme A + 0.0057915 Co2+ + 0.12988 CTP + 0.0057915 Cu2+ + 0.08898 L-cysteine + 0.023503 dATP + DNA replication + 0.010648 2,3-O-phytanyl-sn-glycero-1-phospho-myo-inositol + 0.023503 dTTP + 0.0057915 Flavin adenine dinucleotide oxidized + 0.0057915 Fe2+ + 0.0057915 Fe3+ + 0.25601 L-glutamine + 0.25601 L-glutamate + 0.5958 Glycine + 0.2091 GTP + 34.7965 Water + 0.092623 L-histidine + 0.28255 L-isoleucine + 0.0057915 potassium + 0.43866 L-leucine + 0.33355 L-lysine + 0.14934 L-methionine + 0.0057915 magnesium + 0.0057915 Mn2+ + 0.0057915 Nicotinamide adenine dinucleotide + 0.0057915 Nicotinamide adenine dinucleotide phosphate + 0.18056 L-phenylalanine + 0.21543 L-proline + Protein biosynthesis + 0.0057915 Pyridoxal 5-phosphate + 0.0057915 Ubiquinone-8 + 0.0057915 Riboflavin + RNA transcription + 0.2097 L-serine + 0.0057915 sulfate + 0.0057915 Spermidine + 0.0057915 Thiamine diphosphate + 0.24665 L-threonine + 0.055157 L-tryptophan + 0.13425 L-tyrosine + 0.14027 UTP + 0.4116 L-valine + 0.0057915 Zinc => 40 ADP + 0.0057915 apoprotein + Produced biomass + 0.0057915 Cobinamide + 0.0057915 5,6-Dimethylbenzimidazole + 40 proton + 39.9942 hydrogenphosphate + 0.60238 Diphosphate